Organism: Allosphingorhabdus lutea. Proteins placed by automatic annotation (unreviewed entries).

Sub-pathway: isocitrate from oxaloacetate
Step 1 of 2: citrate synthase (unknown stereospecificity) (EC 2.3.3.16); citrate (Si)-synthase (EC 2.3.3.1). Genes: LPB140_07220 (A0A1L3JBY4)
  oxaloacetate + acetyl-CoA + H2O = citrate + CoA + H(+) [RHEA:16845]
Step 2 of 2: aconitate hydratase (EC 4.2.1.3); 2-methylisocitrate dehydratase (EC 4.2.1.99). Genes: LPB140_04520 (A0A1L3JAN9)
  citrate = D-threo-isocitrate [RHEA:10336]
  (2S,3R)-3-hydroxybutane-1,2,3-tricarboxylate = 2-methyl-cis-aconitate + H2O [RHEA:17941]

Sub-pathway: succinate from succinyl-CoA (ligase route)
Step 1 of 1: succinate--CoA ligase (ADP-forming) (EC 6.2.1.5); succinate--CoA ligase (GDP-forming) (EC 6.2.1.4). Genes: sucD (LPB140_02930, A0A1L3J9Y3)
  succinate + ATP + CoA = succinyl-CoA + ADP + phosphate [RHEA:17661]
  GTP + succinate + CoA = succinyl-CoA + GDP + phosphate [RHEA:22120]
Step 1 of 1: succinate--CoA ligase (ADP-forming) (EC 6.2.1.5); succinate--CoA ligase (GDP-forming) (EC 6.2.1.4); malate--CoA ligase (EC 6.2.1.9). Genes: sucC (LPB140_01985, A0A1L3J9K3)
  succinate + ATP + CoA = succinyl-CoA + ADP + phosphate [RHEA:17661]
  GTP + succinate + CoA = succinyl-CoA + GDP + phosphate [RHEA:22120]
  (S)-malate + ATP + CoA = (S)-malyl-CoA + ADP + phosphate [RHEA:26193]

Sub-pathway: fumarate from succinate (eukaryal route)
Step 1 of 1: succinate dehydrogenase (EC 1.3.5.1). Genes: LPB140_02910 (A0A1L3JA07), LPB140_10030 (A0A1L3JD30)
  a quinone + succinate = fumarate + a quinol [RHEA:40523]

Not placed at a step:
Other members. Genes: LPB140_10035 (A0A1L3JD65)

Pathway: tricarboxylic acid cycle (carbohydrate metabolism) in Allosphingorhabdus lutea.
